# Metabolism of xenobiotics by cytochrome P450 - Eurytemora carolleeae
KEGG pathway eaf00980
Organism: Eurytemora carolleeae (Eukaryotes > Animals > other Arthropods > Crustaceans)
Projected from a reference pathway through KEGG orthologs, so not all of it need apply to this organism.
Class: Metabolism > Xenobiotics biodegradation and metabolism

[Reactions]
* (1R,2S)-Naphthalene 1,2-oxide => (1R)-Hydroxy-(2R)-glutathionyl-1,2-dihydronaphthalene. (1R,2S)-Naphthalene 1,2-oxide + Glutathione <=> (1R)-Hydroxy-(2R)-glutathionyl-1,2-dihydronaphthalene (R07002, EC 2.5.1.18). Catalysed by glutathione S-transferase: 111696869, 111698395, 111701428, 111701446, 111702778, 111704041, 111705024, 111705123, 111707703, 111714203, 111714204, 111716398, 111717052; prostaglandin-H2 D-isomerase / glutathione transferase: 111698523, 111698532, 111702373, 111709464, 111709468, 111709469, 111714366, 111716626; glutathione S-transferase kappa 1: 111713646.
* (1R,2S)-Naphthalene 1,2-oxide => 1,2-Dihydronaphthalene-1,2-diol. (1R,2S)-Naphthalene 1,2-oxide + H2O <=> 1,2-Dihydronaphthalene-1,2-diol (R07013, EC 3.3.2.9). Catalysed by microsomal epoxide hydrolase: 111705076, 111705077.
* 1,2-Dihydronaphthalene-1,2-diol => Naphthalene-1,2-diol. 1,2-Dihydronaphthalene-1,2-diol + NADP+ <=> Naphthalene-1,2-diol + NADPH + H+ (R07015, EC 1.3.1.20). Catalysed by dihydrodiol dehydrogenase / D-xylose 1-dehydrogenase (NADP): 111709298.
* (1S,2R)-Naphthalene 1,2-oxide => (1R)-Glutathionyl-(2R)-hydroxy-1,2-dihydronaphthalene. (1S,2R)-Naphthalene 1,2-oxide + Glutathione <=> (1R)-Glutathionyl-(2R)-hydroxy-1,2-dihydronaphthalene (R07003, EC 2.5.1.18). Catalysed by glutathione S-transferase: 111696869, 111698395, 111701428, 111701446, 111702778, 111704041, 111705024, 111705123, 111707703, 111714203, 111714204, 111716398, 111717052; prostaglandin-H2 D-isomerase / glutathione transferase: 111698523, 111698532, 111702373, 111709464, 111709468, 111709469, 111714366, 111716626; glutathione S-transferase kappa 1: 111713646.
* (1S,2R)-Naphthalene 1,2-oxide => (1S)-Hydroxy-(2S)-glutathionyl-1,2-dihydronaphthalene. (1S,2R)-Naphthalene 1,2-oxide + Glutathione <=> (1S)-Hydroxy-(2S)-glutathionyl-1,2-dihydronaphthalene (R07004, EC 2.5.1.18). Catalysed by glutathione S-transferase: 111696869, 111698395, 111701428, 111701446, 111702778, 111704041, 111705024, 111705123, 111707703, 111714203, 111714204, 111716398, 111717052; prostaglandin-H2 D-isomerase / glutathione transferase: 111698523, 111698532, 111702373, 111709464, 111709468, 111709469, 111714366, 111716626; glutathione S-transferase kappa 1: 111713646.
* (1S,2R)-Naphthalene 1,2-oxide => 1,2-Dihydronaphthalene-1,2-diol. (1S,2R)-Naphthalene 1,2-oxide + H2O <=> 1,2-Dihydronaphthalene-1,2-diol (R07014, EC 3.3.2.9). Catalysed by microsomal epoxide hydrolase: 111705076, 111705077.
* 1-Nitronaphthalene-7,8-oxide => 1-Nitro-7-hydroxy-8-glutathionyl-7,8-dihydronaphthalene. 1-Nitronaphthalene-7,8-oxide + Glutathione <=> 1-Nitro-7-hydroxy-8-glutathionyl-7,8-dihydronaphthalene (R07023, EC 2.5.1.18). Catalysed by glutathione S-transferase: 111696869, 111698395, 111701428, 111701446, 111702778, 111704041, 111705024, 111705123, 111707703, 111714203, 111714204, 111716398, 111717052; prostaglandin-H2 D-isomerase / glutathione transferase: 111698523, 111698532, 111702373, 111709464, 111709468, 111709469, 111714366, 111716626; glutathione S-transferase kappa 1: 111713646.
* 1-Nitronaphthalene-7,8-oxide => 1-Nitro-7-glutathionyl-8-hydroxy-7,8-dihydronaphthalene. 1-Nitronaphthalene-7,8-oxide + Glutathione <=> 1-Nitro-7-glutathionyl-8-hydroxy-7,8-dihydronaphthalene (R07024, EC 2.5.1.18). Catalysed by glutathione S-transferase: 111696869, 111698395, 111701428, 111701446, 111702778, 111704041, 111705024, 111705123, 111707703, 111714203, 111714204, 111716398, 111717052; prostaglandin-H2 D-isomerase / glutathione transferase: 111698523, 111698532, 111702373, 111709464, 111709468, 111709469, 111714366, 111716626; glutathione S-transferase kappa 1: 111713646.
* 1-Nitronaphthalene-5,6-oxide => 1-Nitro-5-hydroxy-6-glutathionyl-5,6-dihydronaphthalene. 1-Nitronaphthalene-5,6-oxide + Glutathione <=> 1-Nitro-5-hydroxy-6-glutathionyl-5,6-dihydronaphthalene (R07025, EC 2.5.1.18). Catalysed by glutathione S-transferase: 111696869, 111698395, 111701428, 111701446, 111702778, 111704041, 111705024, 111705123, 111707703, 111714203, 111714204, 111716398, 111717052; prostaglandin-H2 D-isomerase / glutathione transferase: 111698523, 111698532, 111702373, 111709464, 111709468, 111709469, 111714366, 111716626; glutathione S-transferase kappa 1: 111713646.
* 1-Nitronaphthalene-5,6-oxide => 1-Nitro-5-glutathionyl-6-hydroxy-5,6-dihydronaphthalene. 1-Nitronaphthalene-5,6-oxide + Glutathione <=> 1-Nitro-5-glutathionyl-6-hydroxy-5,6-dihydronaphthalene (R07026, EC 2.5.1.18). Catalysed by glutathione S-transferase: 111696869, 111698395, 111701428, 111701446, 111702778, 111704041, 111705024, 111705123, 111707703, 111714203, 111714204, 111716398, 111717052; prostaglandin-H2 D-isomerase / glutathione transferase: 111698523, 111698532, 111702373, 111709464, 111709468, 111709469, 111714366, 111716626; glutathione S-transferase kappa 1: 111713646.
* 1-Nitronaphthalene-5,6-oxide => 1-Nitro-5,6-dihydroxy-dihydronaphthalene. 1-Nitronaphthalene-5,6-oxide + H2O <=> 1-Nitro-5,6-dihydroxy-dihydronaphthalene (R07027, EC 3.3.2.9). Catalysed by microsomal epoxide hydrolase: 111705076, 111705077.
* Bromobenzene-3,4-oxide => 3,4-Dihydro-3-hydroxy-4-S-glutathionyl bromobenzene. Bromobenzene-3,4-oxide + Glutathione <=> 3,4-Dihydro-3-hydroxy-4-S-glutathionyl bromobenzene (R07069, EC 2.5.1.18). Catalysed by glutathione S-transferase: 111696869, 111698395, 111701428, 111701446, 111702778, 111704041, 111705024, 111705123, 111707703, 111714203, 111714204, 111716398, 111717052; prostaglandin-H2 D-isomerase / glutathione transferase: 111698523, 111698532, 111702373, 111709464, 111709468, 111709469, 111714366, 111716626; glutathione S-transferase kappa 1: 111713646.
* Bromobenzene-3,4-oxide => Bromobenzene-3,4-dihydrodiol. Bromobenzene-3,4-oxide + H2O <=> Bromobenzene-3,4-dihydrodiol (R07071, EC 3.3.2.9). Catalysed by microsomal epoxide hydrolase: 111705076, 111705077.
* Bromobenzene-2,3-oxide => 2,3-Dihydro-2-S-glutathionyl-3-hydroxy bromobenzene. Bromobenzene-2,3-oxide + Glutathione <=> 2,3-Dihydro-2-S-glutathionyl-3-hydroxy bromobenzene (R07070, EC 2.5.1.18). Catalysed by glutathione S-transferase: 111696869, 111698395, 111701428, 111701446, 111702778, 111704041, 111705024, 111705123, 111707703, 111714203, 111714204, 111716398, 111717052; prostaglandin-H2 D-isomerase / glutathione transferase: 111698523, 111698532, 111702373, 111709464, 111709468, 111709469, 111714366, 111716626; glutathione S-transferase kappa 1: 111713646.
* Bromobenzene-2,3-oxide => Bromobenzene-2,3-dihydrodiol. Bromobenzene-2,3-oxide + H2O <=> Bromobenzene-2,3-dihydrodiol (R07072, EC 3.3.2.9). Catalysed by microsomal epoxide hydrolase: 111705076, 111705077.
* Benzo[a]pyrene-7,8-oxide => Benzo[a]pyrene-7,8-dihydrodiol. Benzo[a]pyrene-7,8-oxide + H2O <=> Benzo[a]pyrene-7,8-dihydrodiol (R07082, EC 3.3.2.9). Catalysed by microsomal epoxide hydrolase: 111705076, 111705077.
* Benzo[a]pyrene-7,8-dihydrodiol => 7,8-Dihydro-7-hydroxy-8-S-glutathionyl-benzo[a]pyrene. Benzo[a]pyrene-7,8-dihydrodiol + Glutathione <=> 7,8-Dihydro-7-hydroxy-8-S-glutathionyl-benzo[a]pyrene + H2O (R07084, EC 2.5.1.18). Catalysed by glutathione S-transferase: 111696869, 111698395, 111701428, 111701446, 111702778, 111704041, 111705024, 111705123, 111707703, 111714203, 111714204, 111716398, 111717052; prostaglandin-H2 D-isomerase / glutathione transferase: 111698523, 111698532, 111702373, 111709464, 111709468, 111709469, 111714366, 111716626; glutathione S-transferase kappa 1: 111713646.
* Benzo[a]pyrene-4,5-oxide => 4,5-Dihydro-4-hydroxy-5-S-glutathionyl-benzo[a]pyrene. Benzo[a]pyrene-4,5-oxide + Glutathione <=> 4,5-Dihydro-4-hydroxy-5-S-glutathionyl-benzo[a]pyrene (R07083, EC 2.5.1.18). Catalysed by glutathione S-transferase: 111696869, 111698395, 111701428, 111701446, 111702778, 111704041, 111705024, 111705123, 111707703, 111714203, 111714204, 111716398, 111717052; prostaglandin-H2 D-isomerase / glutathione transferase: 111698523, 111698532, 111702373, 111709464, 111709468, 111709469, 111714366, 111716626; glutathione S-transferase kappa 1: 111713646.
* 2,2-Dichloroacetaldehyde => S-(2,2-Dichloro-1-hydroxy)ethyl glutathione. 2,2-Dichloroacetaldehyde + Glutathione <=> S-(2,2-Dichloro-1-hydroxy)ethyl glutathione (R07091, EC 2.5.1.18). Catalysed by glutathione S-transferase: 111696869, 111698395, 111701428, 111701446, 111702778, 111704041, 111705024, 111705123, 111707703, 111714203, 111714204, 111716398, 111717052; prostaglandin-H2 D-isomerase / glutathione transferase: 111698523, 111698532, 111702373, 111709464, 111709468, 111709469, 111714366, 111716626; glutathione S-transferase kappa 1: 111713646.
* 1,1-Dichloroethylene epoxide => 2-(S-Glutathionyl)acetyl chloride. 1,1-Dichloroethylene epoxide + Glutathione <=> 2-(S-Glutathionyl)acetyl chloride + Hydrochloric acid (R07092, EC 2.5.1.18). Catalysed by glutathione S-transferase: 111696869, 111698395, 111701428, 111701446, 111702778, 111704041, 111705024, 111705123, 111707703, 111714203, 111714204, 111716398, 111717052; prostaglandin-H2 D-isomerase / glutathione transferase: 111698523, 111698532, 111702373, 111709464, 111709468, 111709469, 111714366, 111716626; glutathione S-transferase kappa 1: 111713646.
* 2-(S-Glutathionyl)acetyl chloride => 2-(S-Glutathionyl)acetyl glutathione. 2-(S-Glutathionyl)acetyl chloride + Glutathione <=> 2-(S-Glutathionyl)acetyl glutathione + Hydrochloric acid (R07094, EC 2.5.1.18). Catalysed by glutathione S-transferase: 111696869, 111698395, 111701428, 111701446, 111702778, 111704041, 111705024, 111705123, 111707703, 111714203, 111714204, 111716398, 111717052; prostaglandin-H2 D-isomerase / glutathione transferase: 111698523, 111698532, 111702373, 111709464, 111709468, 111709469, 111714366, 111716626; glutathione S-transferase kappa 1: 111713646.
* Chloroacetyl chloride => S-(2-Chloroacetyl)glutathione. Chloroacetyl chloride + Glutathione <=> S-(2-Chloroacetyl)glutathione + Hydrochloric acid (R07093, EC 2.5.1.18). Catalysed by glutathione S-transferase: 111696869, 111698395, 111701428, 111701446, 111702778, 111704041, 111705024, 111705123, 111707703, 111714203, 111714204, 111716398, 111717052; prostaglandin-H2 D-isomerase / glutathione transferase: 111698523, 111698532, 111702373, 111709464, 111709468, 111709469, 111714366, 111716626; glutathione S-transferase kappa 1: 111713646.
* Chloral hydrate => Trichloroethanol. Chloral hydrate + NADH + H+ <=> Trichloroethanol + NAD+ + H2O (R07105, EC 1.1.1.1). Catalysed by S-(hydroxymethyl)glutathione dehydrogenase / alcohol dehydrogenase: Fdh (111699761), 111700050, 111715141.
* Trichloroethanol <=> Trichloroethanol glucuronide. Trichloroethanol + UDP-glucuronate <=> Trichloroethanol glucuronide + UDP (R07106, EC 2.4.1.17). Catalysed by glucuronosyltransferase: 111695427, 111715314.
* Trichloroethene => S-(1,2-Dichlorovinyl)glutathione. Trichloroethene + Glutathione <=> S-(1,2-Dichlorovinyl)glutathione + Hydrochloric acid (R07100, EC 2.5.1.18). Catalysed by glutathione S-transferase: 111696869, 111698395, 111701428, 111701446, 111702778, 111704041, 111705024, 111705123, 111707703, 111714203, 111714204, 111716398, 111717052; prostaglandin-H2 D-isomerase / glutathione transferase: 111698523, 111698532, 111702373, 111709464, 111709468, 111709469, 111714366, 111716626; glutathione S-transferase kappa 1: 111713646.
* 2-Bromoacetaldehyde => S-(Formylmethyl)glutathione. 2-Bromoacetaldehyde + Glutathione <=> S-(Formylmethyl)glutathione + Hydrobromic acid (R07116, EC 2.5.1.18). Catalysed by glutathione S-transferase: 111696869, 111698395, 111701428, 111701446, 111702778, 111704041, 111705024, 111705123, 111707703, 111714203, 111714204, 111716398, 111717052; prostaglandin-H2 D-isomerase / glutathione transferase: 111698523, 111698532, 111702373, 111709464, 111709468, 111709469, 111714366, 111716626; glutathione S-transferase kappa 1: 111713646.
* 1,2-Dibromoethane => Glutathione episulfonium ion. 1,2-Dibromoethane + Glutathione + H+ <=> Glutathione episulfonium ion + 2 Hydrobromic acid (R07113, EC 2.5.1.18). Catalysed by glutathione S-transferase: 111696869, 111698395, 111701428, 111701446, 111702778, 111704041, 111705024, 111705123, 111707703, 111714203, 111714204, 111716398, 111717052; prostaglandin-H2 D-isomerase / glutathione transferase: 111698523, 111698532, 111702373, 111709464, 111709468, 111709469, 111714366, 111716626; glutathione S-transferase kappa 1: 111713646.
* Aflatoxin B1-exo-8,9-epoxide => Aflatoxin B1exo-8,9-epoxide-GSH. Aflatoxin B1-exo-8,9-epoxide + Glutathione <=> Aflatoxin B1exo-8,9-epoxide-GSH (R09409, EC 2.5.1.18). Catalysed by glutathione S-transferase: 111696869, 111698395, 111701428, 111701446, 111702778, 111704041, 111705024, 111705123, 111707703, 111714203, 111714204, 111716398, 111717052; prostaglandin-H2 D-isomerase / glutathione transferase: 111698523, 111698532, 111702373, 111709464, 111709468, 111709469, 111714366, 111716626; glutathione S-transferase kappa 1: 111713646.
* Aflatoxin B1-exo-8,9-epoxide => Aflatoxin B1 diol. Aflatoxin B1-exo-8,9-epoxide + H2O <=> Aflatoxin B1 diol (R09410, EC 3.3.2.9). Catalysed by microsomal epoxide hydrolase: 111705076, 111705077.
* Aflatoxin B1 dialdehyde <=> 1,2,3,4-Tetrahydro-alpha,7-dihydroxy-beta-(hydroxymethyl)-9-methoxy-3,4-dioxocyclopenta[c][1]benzopyran-6-propanal (R09412). Catalysed by aflatoxin B1 aldehyde reductase: 111698994.
* 1,2,3,4-Tetrahydro-alpha,7-dihydroxy-beta-(hydroxymethyl)-9-methoxy-3,4-dioxocyclopenta[c][1]benzopyran-6-propanal <=> 6-[2,3-Dihydroxy-1-(hydroxymethyl)propyl]-1,2-dihydro-7-hydroxy-9-methoxy-cyclopenta[c][1]benzopyran-3,4-dione (R09414). Catalysed by aflatoxin B1 aldehyde reductase: 111698994.
* Aflatoxin B1 dialdehyde <=> alpha-(1,2-Dihydroxyethyl)-1,2,3,4-tetrahydro-7-hydroxy-9-methoxy-3,4-dioxocyclopenta[c][1]benzopyran-6-acetaldehyde (R09413). Catalysed by aflatoxin B1 aldehyde reductase: 111698994.
* alpha-(1,2-Dihydroxyethyl)-1,2,3,4-tetrahydro-7-hydroxy-9-methoxy-3,4-dioxocyclopenta[c][1]benzopyran-6-acetaldehyde <=> 6-[2,3-Dihydroxy-1-(hydroxymethyl)propyl]-1,2-dihydro-7-hydroxy-9-methoxy-cyclopenta[c][1]benzopyran-3,4-dione (R09415). Catalysed by aflatoxin B1 aldehyde reductase: 111698994.
* 1a,11b-Dihydro-4,9-dimethylbenz[a]anthra[3,4-b]oxirene => trans-3,4-Dihydro-3,4-dihydroxy-7,12-dimethylbenz[a]anthracene. 1a,11b-Dihydro-4,9-dimethylbenz[a]anthra[3,4-b]oxirene + H2O <=> trans-3,4-Dihydro-3,4-dihydroxy-7,12-dimethylbenz[a]anthracene (R09417, EC 3.3.2.9). Catalysed by microsomal epoxide hydrolase: 111705076, 111705077.
* 4-(N-Nitrosomethylamino)-1-(3-pyridyl)-1-butanone => 4-(Methylnitrosamino)-1-(3-pyridyl)-1-butanol. 4-(N-Nitrosomethylamino)-1-(3-pyridyl)-1-butanone + NADPH + H+ <=> 4-(Methylnitrosamino)-1-(3-pyridyl)-1-butanol + NADP+ (R09420, EC 1.1.1.184). Catalysed by carbonyl reductase 1: 111699123, 111713161.
* Links 4-(Methylnitrosamino)-1-(3-pyridyl)-1-butanol and 4-(Methylnitrosamino)-1-(3-pyridyl)-1-butanol glucuronide. 4-(Methylnitrosamino)-1-(3-pyridyl)-1-butanol + UDP-glucuronate <=> 4-(Methylnitrosamino)-1-(3-pyridyl)-1-butanol glucuronide + UDP (R09426, EC 2.4.1.17). Catalysed by glucuronosyltransferase: 111695427, 111715314.
* Links 4-(Methylnitrosamino)-1-(3-pyridyl)-1-butanol and NNAL-N-glucuronide. 4-(Methylnitrosamino)-1-(3-pyridyl)-1-butanol + UDP-glucuronate <=> NNAL-N-glucuronide + UDP (R09427, EC 2.4.1.17). Catalysed by glucuronosyltransferase: 111695427, 111715314.
* 7,12-Dimethylbenz[a]anthracene 5,6-oxide => trans-5,6-Dihydro-5,6-dihydroxy-7,12-dimethylbenz[a]anthracene. 7,12-Dimethylbenz[a]anthracene 5,6-oxide + H2O <=> trans-5,6-Dihydro-5,6-dihydroxy-7,12-dimethylbenz[a]anthracene (R09443, EC 3.3.2.9). Catalysed by microsomal epoxide hydrolase: 111705076, 111705077.
